Regulon: AT4G33280 targets
Species: Arabidopsis thaliana
Database: PlantRegMap
Family: B3
Product: AP2/B3-like transcriptional factor family protein
Method: promoter motif matches that lie in conserved elements or pass the FunTFBS conservation filter

Targets with a functional binding site (FunTFBS) (32):
AT1G26220, AT1G29630, AT1G52530, AT2G29510, AT3G02820, AT3G05810, AT3G09540, AT3G12290, AT3G23740, AT3G27100, AT3G29300, AT3G57440, AT4G02465, AT5G06580, AT5G06590, AT5G35960, BGLU13, GCH, HDA18, JRG21, MCM10, MCM6, MET18, MYB1, NRPC2,
ORC1A, PMS1, RAD54, RBR1, SCO2, SNI1, TIP3;1

Targets with a motif in a conserved element (181):
ORC3, ROPGEF5, CRB, CASP1, AT5G25580, MYB77, GPP1, AT4G28000, MYB23, AT5G43175, AT5G27870, PFK4, AT2G01913, TRM25, AT2G45730, AT3G61800, AT3G56810, AT3G45850, AT3G25795, AT3G49410, AT4G24880, AT1G75980, OSB4, ZTL, AT1G20065,
AT3G62960, AT5G52960, AT5G52950, AT4G38780, AT2G33350, AT2G05765, FZR2, RGD3, AT2G45860, AT1G18415, RS41, NRAMP5, GolS7, ATCG00100, AT5G44330, AT4G38790, AT4G29950, AT3G62270, AT3G57830, ABCB11, VPS35C, AT5G15725, TIN1, Tic22-III, JASON,
AT4G13190, AT1G05920, AT5G02520, AT5G52220, AT3G61810, AT5G04885, AT59, CML41, GLUR2, MIR399e, AT1G76400, TO2, AT3G09100, AT1G68820, AT1G52857, AT4G25320, AT2G20250, AT1G18440, RAD50, ATCG00370, KAN3, AT5G63550, AT5G60700, RFC2, AT2G41970,
AT5G25930, RMI1, ATCG00850, AT4G27790, EMB2745, AT1G21090, MSI2, IRE, AT4G22850, PAP20, AT3G26990, AT5G04080, ATCG01290, AT3G43110, AT3G22183, AT3G46750, AT3G05675, AT3G61290, YUC4, AT3G44820, AT1G71840, FAS1, AT5G39730, AT1G16740, PTAC2,
AT1G20060, AGP16, UP6, AT5G15740, AT5G61560, AT3G11560, AT1G06550, AT2G45870, AT2G14115, AT1G09330, AT2G23790, CNGC18, AT1G06560, CDC48, AT4G11450, AT3G05610, AT1G12423, AT3G02030, AT3G17740, AT3G13275, AT5G02220, AT1G51130, AT4G10740, RLP52, AT4G03420,
AT1G76405, AT3G36659, AT5G43420, AT3G26480, MCM5, TSM1, ARP8, DML1, AT1G62760, AT1G69630, MEE22, AT5G63390, AT2G20110, AT1G13990, AT5G66960, TOC75-III, ABCA12, AT2G18400, AT1G22570, AT4G38781, ATMPK13, UNE12, AT3G13277, AT3G01360, MIR160c,
MIR399d, AT1G34630, AT3G05905, AT2G28540, EDS1, SPA1, AT4G35880, ABCA11, MC5, rpl23, CFM2, UBP24, AT4G24860, AT4G22785, AT5G64541, mtLPD1, AT1G20816, AT2G14910, PSAE-2, MSH1, PEX11D, AT5G07960, AT4G02900, NIH, AT3G23700,
PELPK1, AT2G45460, AT3G13845, AT5G55970, AT2G26730, AT1G66260
